Organism: Physcomitrium patens
Source: MapMan bin assignment (PLAZA 5.0)

Genes assigned to this bin (1):
- LOC112288879 (uncharacterized LOC112288879)

MapMan bin: Photosynthesis > photophosphorylation > chlororespiration > NADH dehydrogenase-like (NDH) complex > assembly and maintenance > assembly factor (CRR41)
Identifier: 1.1.8.1.6.8
Parent bin: Photosynthesis > photophosphorylation > chlororespiration > NADH dehydrogenase-like (NDH) complex > assembly and maintenance
